AMP biosynthesis via de novo pathway in Rothia terrae

Class: Purine metabolism. Proteins placed by automatic annotation (unreviewed entries).

Sub-pathway: AMP from IMP
Step 1 of 2: adenylosuccinate synthase (EC 6.3.4.4). Genes: purA (IDM49_10550, A0A7H2BD81)
  IMP + L-aspartate + GTP = N(6)-(1,2-dicarboxyethyl)-AMP + GDP + phosphate + 2 H(+) [RHEA:15753]
Step 2 of 2: adenylosuccinate lyase (EC 4.3.2.2). Genes: purB (IDM49_01890, A0A7H2BEH2)
  (2S)-2-[5-amino-1-(5-phospho-beta-D-ribosyl)imidazole-4-carboxamido]succinate = 5-amino-1-(5-phospho-beta-D-ribosyl)imidazole-4-carboxamide + fumarate [RHEA:23920]
  N(6)-(1,2-dicarboxyethyl)-AMP = fumarate + AMP [RHEA:16853]
